L-alanine degradation via transaminase pathway in Ceraceosorus guamensis

Class: Amino-acid degradation. Proteins placed by automatic annotation (unreviewed entries).

Other members. Genes: IE81DRAFT_304441 (A0A316VZJ2)
